Menaquinone biosynthesis in Pseudonocardia endophytica

Class: Quinol/quinone metabolism. Proteins placed by automatic annotation (unreviewed entries).

Sub-pathway: menaquinol from 1,4-dihydroxy-2-naphthoate
Step 1 of 2: 1,4-dihydroxy-2-naphthoate polyprenyltransferase (EC 2.5.1.74). Genes: menA (EV378_4161, A0A4R1HH76)
  an all-trans-polyprenyl diphosphate + 1,4-dihydroxy-2-naphthoate + H(+) = a 2-demethylmenaquinol + CO2 + diphosphate [RHEA:26478]
Step 2 of 2: demethylmenaquinone methyltransferase (EC 2.1.1.163). Genes: menG (EV378_4182, A0A4R1HH91)
  a 2-demethylmenaquinol + S-adenosyl-L-methionine = a menaquinol + S-adenosyl-L-homocysteine + H(+) [RHEA:42640]

Not placed at a step:
Member: o-succinylbenzoate synthase (EC 4.2.1.113). Genes: menC (EV378_1401, A0A4R1HTN4)
  (1R,6R)-6-hydroxy-2-succinyl-cyclohexa-2,4-diene-1-carboxylate = 2-succinylbenzoate + H2O [RHEA:10196]
Member: 2-succinyl-5-enolpyruvyl-6-hydroxy-3-cyclohexene-1-carboxylic-acid synthase (EC 2.2.1.9). Genes: menD (EV378_4176, A0A4R1HIF7)
  isochorismate + 2-oxoglutarate + H(+) = 5-enolpyruvoyl-6-hydroxy-2-succinyl-cyclohex-3-ene-1-carboxylate + CO2 [RHEA:25593]
Member: 1,4-dihydroxy-2-naphthoyl-CoA synthase (EC 4.1.3.36). Genes: menB (EV378_5102, A0A4R1HJP6), menB (EV378_2182, A0A4R1HZL2), menB (EV378_4166, A0A4V2PHC8)
  2-succinylbenzoyl-CoA + H(+) = 1,4-dihydroxy-2-naphthoyl-CoA + H2O [RHEA:26562]
